Pathway: O-Antigen nucleotide sugar biosynthesis - Ceratina calcarata (carpenter bee)
KEGG pathway ccal00541
Organism: Ceratina calcarata (carpenter bee) (Eukaryotes > Animals > Insects > Hymenoptera)
Derived from the reference map by orthology, which does not show that the pathway is active here.
Class: Metabolism > Glycan biosynthesis and metabolism

GDP-L-Fuc biosynthesis, GDP-Man => GDP-L-Fuc (module M01016, complete in this genome)
Step 1: GDP-mannose => GDP-4-dehydro-6-deoxy-D-mannose. GDP-mannose <=> GDP-4-dehydro-6-deoxy-D-mannose + H2O (R00888, EC 4.2.1.47). Catalysed by GDPmannose 4,6-dehydratase: Gmd (108628079).
Step 2: GDP-4-dehydro-6-deoxy-D-mannose => GDP-L-fucose. GDP-L-fucose + NADP+ <=> GDP-4-dehydro-6-deoxy-D-mannose + NADPH + H+ (R05692, EC 1.1.1.271). Catalysed by GDP-L-fucose synthase: Gmer (108624852).

Further reactions
- UDP-glucose => UDP-glucuronate. UDP-glucose + H2O + 2 NAD+ <=> UDP-glucuronate + 2 NADH + 2 H+ (R00286, EC 1.1.1.22). Catalysed by UDPglucose 6-dehydrogenase: sgl (108632597).
- N-Acetylneuraminate 9-phosphate => N-Acetylneuraminate. N-Acetylneuraminate 9-phosphate + H2O <=> N-Acetylneuraminate + Orthophosphate (R01805, EC 3.1.3.29). Catalysed by N-acylneuraminate-9-phosphatase: 108627053.
- D-Mannose 1-phosphate <=> GDP-mannose. GTP + D-Mannose 1-phosphate <=> Diphosphate + GDP-mannose (R00885, EC 2.7.7.13). Catalysed by mannose-1-phosphate guanylyltransferase: Gmppa (108629727), Gmppb (108631250).
- Ferricytochrome b5 => Ferrocytochrome b5. NADH + 2 Ferricytochrome b5 <=> NAD+ + 2 Ferrocytochrome b5 + H+ (R00100, EC 1.6.2.2). Catalysed by cytochrome-b5 reductase: 108623494, 108626868.
- N-Acetylneuraminate => N-Acetyl-D-mannosamine. N-Acetylneuraminate <=> N-Acetyl-D-mannosamine + Pyruvate (R01811, EC 4.1.3.3). Catalysed by N-acetylneuraminate lyase: 108632974.
- D-Glucose 1-phosphate <=> UDP-glucose. UTP + D-Glucose 1-phosphate <=> Diphosphate + UDP-glucose (R00289, EC 2.7.7.9). Catalysed by UTP--glucose-1-phosphate uridylyltransferase: UGP (108630212).
- N-Acetyl-alpha-D-glucosamine 1-phosphate => UDP-N-acetyl-alpha-D-glucosamine. UTP + N-Acetyl-alpha-D-glucosamine 1-phosphate <=> Diphosphate + UDP-N-acetyl-alpha-D-glucosamine (R00416, EC 2.7.7.23). Catalysed by UDP-N-acetylglucosamine/UDP-N-acetylgalactosamine diphosphorylase: mmy (108631220).

Modules complete in this genome
- GDP-L-Fuc biosynthesis, GDP-Man => GDP-L-Fuc (M01016)
